Organism: Flavobacterium lacus. Proteins placed by automatic annotation (unreviewed entries).

Sub-pathway: glycine from L-threonine
Step 2 of 2: glycine C-acetyltransferase (EC 2.3.1.29). Genes: kbl (B0I10_11543, A0A328WSA1)
  glycine + acetyl-CoA = (2S)-2-amino-3-oxobutanoate + CoA [RHEA:20736]

Pathway: L-threonine degradation via oxydo-reductase pathway (amino-acid degradation) in Flavobacterium lacus.
